Nucleotide salvage pathway in Synergistes jonesii 78 1
Subsystem of AGORA2 Synergistes jonesii 78 1, a genome-scale metabolic model of Synergistes jonesii 78 1, version 2.01. It holds 4 reactions and 4 genes.

1. Adenine Phosphoribosyltransferase (ADPT), EC 2.4.2.7, 2.4.2.8
   Adenine + 5-Phospho-alpha-D-ribose 1-diphosphate -> AMP + Diphosphate  (cytosol)
   Genes: EH55_RS03390

2. Guanine Phosphoribosyltransferase (GUAPRT), EC 2.4.2.22, 2.4.2.7, 2.4.2.8
   Guanine + 5-Phospho-alpha-D-ribose 1-diphosphate -> GMP + Diphosphate  (cytosol)
   Genes: hpt [EH55_RS11055]

3. Hypoxanthine Phosphoribosyltransferase (Hypoxanthine) (HXPRT), EC 2.4.2.8
   Hypoxanthine + 5-Phospho-alpha-D-ribose 1-diphosphate -> IMP + Diphosphate  (cytosol)
   Genes: hpt [EH55_RS11055]

4. uracil phosphoribosyltransferase (UPPRT), EC 2.4.2.9
   5-Phospho-alpha-D-ribose 1-diphosphate + uracil -> Diphosphate + UMP  (cytosol)
   Genes: (upp [EH55_RS11445] or pyrR [EH55_RS09870]) and pyrR [EH55_RS09870]

Genes: EH55_RS03390, hpt, upp, pyrR